Organism: Haloferax volcanii DS2. Proteins placed by automatic annotation (unreviewed entries).

Sub-pathway: CTP from cytidine
Step 1 of 3: uridine/cytidine kinase (EC 2.7.1.48). Genes: udk (HVO_2797, D4GX19)
  cytidine + ATP = CMP + ADP + H(+) [RHEA:24674]
  uridine + ATP = UMP + ADP + H(+) [RHEA:16825]

Pathway: CTP biosynthesis via salvage pathway (pyrimidine metabolism) in Haloferax volcanii DS2.
